Proline biosynthesis in Stella humosa ATCC 43930

Genome GCF_006738645.1 (Alphaproteobacteria); 4 of 4 orthologous groups present.

- ProB, Glutamate 5-kinase (COG0263; EC 2.7.2.11): STVA_RS21400 (WP_123691910.1, 382 aa)
- ProA, Gamma-glutamyl phosphate reductase (COG0014; EC 1.2.1.41): STVA_RS21405 (WP_123691912.1, 434 aa)
- ProC, Pyrroline-5-carboxylate reductase (COG0345; EC 1.5.1.2): STVA_RS22810 (WP_123692406.1, 273 aa)
- OCDMu, Ornithine cyclodeaminase (COG2423; EC 4.3.1.12): STVA_RS00320 (WP_123690078.1, 323 aa)
